IMP biosynthesis via de novo pathway in Woeseia oceani

Class: Purine metabolism. Proteins placed by automatic annotation (unreviewed entries).

Sub-pathway: IMP from 5-formamido-1-(5-phospho-D-ribosyl)imidazole-4-carboxamide
Step 1 of 1: IMP cyclohydrolase (EC 3.5.4.10); phosphoribosylaminoimidazolecarboxamide formyltransferase (EC 2.1.2.3). Genes: purH (BA177_14835, A0A193LIM2)
  IMP + H2O = 5-formamido-1-(5-phospho-D-ribosyl)imidazole-4-carboxamide [RHEA:18445]
  (6R)-10-formyltetrahydrofolate + 5-amino-1-(5-phospho-beta-D-ribosyl)imidazole-4-carboxamide = 5-formamido-1-(5-phospho-D-ribosyl)imidazole-4-carboxamide + (6S)-5,6,7,8-tetrahydrofolate [RHEA:22192]

Sub-pathway: N(1)-(5-phospho-D-ribosyl)glycinamide from 5-phospho-alpha-D-ribose 1-diphosphate
Step 1 of 2: amidophosphoribosyltransferase (EC 2.4.2.14). Genes: purF (BA177_06475, A0A193LEE6)
  5-phospho-beta-D-ribosylamine + L-glutamate + diphosphate = 5-phospho-alpha-D-ribose 1-diphosphate + L-glutamine + H2O [RHEA:14905]
Step 2 of 2: phosphoribosylamine--glycine ligase (EC 6.3.4.13). Genes: purD (BA177_14840, A0A193LIS5)
  5-phospho-beta-D-ribosylamine + glycine + ATP = N(1)-(5-phospho-beta-D-ribosyl)glycinamide + ADP + phosphate + H(+) [RHEA:17453]

Sub-pathway: N(2)-formyl-N(1)-(5-phospho-D-ribosyl)glycinamide from N(1)-(5-phospho-D-ribosyl)glycinamide (10-formyl THF route)
Step 1 of 1: phosphoribosylglycinamide formyltransferase 1 (EC 2.1.2.2). Genes: purN (BA177_11115, A0A193LGU3)
  N(1)-(5-phospho-beta-D-ribosyl)glycinamide + (6R)-10-formyltetrahydrofolate = N(2)-formyl-N(1)-(5-phospho-beta-D-ribosyl)glycinamide + (6S)-5,6,7,8-tetrahydrofolate + H(+) [RHEA:15053]

Sub-pathway: 5-amino-1-(5-phospho-D-ribosyl)imidazole from N(2)-formyl-N(1)-(5-phospho-D-ribosyl)glycinamide
Step 1 of 2: phosphoribosylformylglycinamidine synthase (EC 6.3.5.3). Genes: purL (BA177_06280, A0A193LKK6)
  N(2)-formyl-N(1)-(5-phospho-beta-D-ribosyl)glycinamide + L-glutamine + ATP + H2O = 2-formamido-N(1)-(5-O-phospho-beta-D-ribosyl)acetamidine + L-glutamate + ADP + phosphate + H(+) [RHEA:17129]
Step 2 of 2: phosphoribosylformylglycinamidine cyclo-ligase (EC 6.3.3.1). Genes: purM (BA177_11110, A0A193LGL1)
  2-formamido-N(1)-(5-O-phospho-beta-D-ribosyl)acetamidine + ATP = 5-amino-1-(5-phospho-beta-D-ribosyl)imidazole + ADP + phosphate + H(+) [RHEA:23032]

Sub-pathway: 5-amino-1-(5-phospho-D-ribosyl)imidazole-4-carboxylate from 5-amino-1-(5-phospho-D-ribosyl)imidazole (N5-CAIR route)
Step 1 of 2: 5-(carboxyamino)imidazole ribonucleotide synthase (EC 6.3.4.18). Genes: purK (BA177_12920, A0A193LL90)
  5-amino-1-(5-phospho-beta-D-ribosyl)imidazole + hydrogencarbonate + ATP = 5-carboxyamino-1-(5-phospho-D-ribosyl)imidazole + ADP + phosphate + 2 H(+) [RHEA:19317]
Step 2 of 2: 5-(carboxyamino)imidazole ribonucleotide mutase (EC 5.4.99.18). Genes: purE (BA177_12915, A0A193LHH8)
  5-carboxyamino-1-(5-phospho-D-ribosyl)imidazole + H(+) = 5-amino-1-(5-phospho-D-ribosyl)imidazole-4-carboxylate [RHEA:13193]

Sub-pathway: 5-amino-1-(5-phospho-D-ribosyl)imidazole-4-carboxamide from 5-amino-1-(5-phospho-D-ribosyl)imidazole-4-carboxylate
Step 1 of 2: phosphoribosylaminoimidazolesuccinocarboxamide synthase (EC 6.3.2.6). Genes: purC (BA177_12890, A0A193LHM4)
  5-amino-1-(5-phospho-D-ribosyl)imidazole-4-carboxylate + L-aspartate + ATP = (2S)-2-[5-amino-1-(5-phospho-beta-D-ribosyl)imidazole-4-carboxamido]succinate + ADP + phosphate + 2 H(+) [RHEA:22628]
Step 2 of 2: adenylosuccinate lyase (EC 4.3.2.2). Genes: BA177_08910 (A0A193LG08)
  N(6)-(1,2-dicarboxyethyl)-AMP = fumarate + AMP [RHEA:16853]
  (2S)-2-[5-amino-1-(5-phospho-beta-D-ribosyl)imidazole-4-carboxamido]succinate = 5-amino-1-(5-phospho-beta-D-ribosyl)imidazole-4-carboxamide + fumarate [RHEA:23920]

Sub-pathway: formate from 10-formyl-5,6,7,8-tetrahydrofolate
Step 1 of 1: formyltetrahydrofolate deformylase (EC 3.5.1.10). Genes: purU (BA177_11490, A0A193LH90)
  (6R)-10-formyltetrahydrofolate + H2O = (6S)-5,6,7,8-tetrahydrofolate + formate + H(+) [RHEA:19833]

Not placed at a step:
Other members. Genes: BA177_15930 (A0A193LIX3)
